Organism: Glycocaulis alkaliphilus 6B-8, genome GCF_004000605.1 (Alphaproteobacteria); 2 of 4 orthologous groups of one pathway present.

- TamB, Autotransporter translocation and assembly protein TamB (COG2911): X907_RS00800 (WP_127565172.1, 1374 aa)
- Hia, Type Vc autotransporter adhesin, Ata/Hia family (COG5295): X907_RS12870 (WP_127568635.1, 953 aa)
Not found in this genome: FhaC (COG2831), EstA (COG5571)

Pathway or system: Type V secretion system.
